RNA processing > organelle machinery > RNA modification > C-to-U RNA editing > PPR-type RNA editing factor activities > RNA editing factor (CRR28)
Beta vulgaris, MapMan bin assignment (PLAZA 5.0)

Identifier: 16.11.3.3.4.46
Parent bin: RNA processing > organelle machinery > RNA modification > C-to-U RNA editing > PPR-type RNA editing factor activities

Genes assigned to this bin (1):
- EL10Ac6g13129
